A KEGG organism pathway
Organism: Halomonas litopenaei (Prokaryotes > Bacteria > other Gammaproteobacteria > Halomonas)
The steps and any description are KEGG's general ones. This genome's genes are matched to them by orthology.
Only part of this genome's gene assignments is listed here.

Reaction sequence 1:
(1) 3-Methyl-2-oxobutanoic acid + Acetyl-CoA => alpha-Isopropylmalate. alpha-Isopropylmalate + CoA <=> Acetyl-CoA + 3-Methyl-2-oxobutanoic acid + H2O (R01213, EC 2.3.3.13). Catalysed by 2-isopropylmalate synthase: leuA (ACS8MR_04800).
(2) alpha-Isopropylmalate <=> (2R,3S)-3-Isopropylmalate. alpha-Isopropylmalate <=> 2-Isopropylmaleate + H2O (R03968, EC 4.2.1.33). Catalysed by 3-isopropylmalate/(R)-2-methylmalate dehydratase small subunit: leuD (ACS8MR_12360). Then: (2R,3S)-3-Isopropylmalate <=> 2-Isopropylmaleate + H2O (R04001, EC 4.2.1.33). Catalysed by 3-isopropylmalate/(R)-2-methylmalate dehydratase small subunit: leuD.
(3) (2R,3S)-3-Isopropylmalate => 4-Methyl-2-oxopentanoate. (2R,3S)-3-Isopropylmalate + NAD+ <=> (2S)-2-Isopropyl-3-oxosuccinate + NADH + H+ (R04426, EC 1.1.1.85). Catalysed by 3-isopropylmalate dehydrogenase: leuB (ACS8MR_12355). Then: 4-Methyl-2-oxopentanoate + CO2 <=> (2S)-2-Isopropyl-3-oxosuccinate (R01652). Non-enzymatic.

Further reactions:
Pyruvate => (S)-2-Acetolactate. (S)-2-Acetolactate + CO2 <=> 2 Pyruvate (R00226, EC 2.2.1.6). Catalysed by acetolactate synthase I/III small subunit: ilvN (ACS8MR_18105).
2-Oxobutanoate => (S)-2-Aceto-2-hydroxybutanoate. Pyruvate + 2-Oxobutanoate <=> (S)-2-Aceto-2-hydroxybutanoate + CO2 (R08648, EC 2.2.1.6). Catalysed by acetolactate synthase I/III small subunit: ilvN.
(R)-2-Methylmalate => 2-Methylmaleate. (R)-2-Methylmalate <=> 2-Methylmaleate + H2O (R03896, EC 4.2.1.35). Catalysed by 3-isopropylmalate/(R)-2-methylmalate dehydratase small subunit: leuD.
2-Methylmaleate => D-erythro-3-Methylmalate. 2-Methylmaleate + H2O <=> D-erythro-3-Methylmalate (R03898, EC 4.2.1.35). Catalysed by 3-isopropylmalate/(R)-2-methylmalate dehydratase small subunit: leuD.
D-erythro-3-Methylmalate => 2-Oxobutanoate. 2-Oxobutanoate + CO2 + NADH + H+ <=> D-erythro-3-Methylmalate + NAD+ (R00994, EC 1.1.1.85). Catalysed by 3-isopropylmalate dehydrogenase: leuB.

The pathway described above: Valine, leucine and isoleucine biosynthesis - Halomonas litopenaei
KEGG pathway hlb00290
Class: Metabolism > Amino acid metabolism

Modules complete in this genome:
Isoleucine biosynthesis, threonine => 2-oxobutanoate => isoleucine (M00570)
